Cytoskeleton in muscle cells - Antennarius striatus (striated frogfish)
KEGG pathway astr04820
Organism: Antennarius striatus (striated frogfish) (Eukaryotes > Animals > Fishes > other Teleostei)
Genes are placed on KEGG's reference pathway by orthology. The organism may not use every step.
Class: Cellular Processes > Cell motility

## Genes
ampd1 (137588304): (RefSeq) AMP deaminase 1 isoform X1 [K01490; EC 3.5.4.6]
ampd3b (137593587): (RefSeq) AMP deaminase 3b isoform X1 [K01490; EC 3.5.4.6]
137595051: LOW QUALITY PROTEIN: AMP deaminase 2-like [K01490; EC 3.5.4.6]
ampd3a (137595680): (RefSeq) AMP deaminase 3 [K01490; EC 3.5.4.6]
ampd2b (137613796): (RefSeq) AMP deaminase 2 isoform X1 [K01490; EC 3.5.4.6]
137591576: sodium/potassium-transporting ATPase subunit alpha-1 isoform X1 [K01539; EC 7.2.2.13]
137591577: sodium/potassium-transporting ATPase subunit alpha-1 [K01539; EC 7.2.2.13]
atp1a3b (137601307): (RefSeq) sodium/potassium-transporting ATPase subunit alpha-3b isoform X1 [K01539; EC 7.2.2.13]
atp1a3a (137607851): (RefSeq) sodium/potassium-transporting ATPase subunit alpha-3a [K01539; EC 7.2.2.13]
atp1a2a (137612114): (RefSeq) sodium/potassium-transporting ATPase subunit alpha-2 isoform X1 [K01539; EC 7.2.2.13]
137590561: sodium/potassium-transporting ATPase subunit beta [K01540]
atp1b1b (137591557): sodium/potassium-transporting ATPase subunit beta [K01540]
137596901: sodium/potassium-transporting ATPase subunit beta [K01540]
atp1b1a (137599510): sodium/potassium-transporting ATPase subunit beta [K01540]
atp1b4 (137602458): sodium/potassium-transporting ATPase subunit beta [K01540]
atp1b2b (137606107): sodium/potassium-transporting ATPase subunit beta [K01540]
atp1b3a (137612517): sodium/potassium-transporting ATPase subunit beta [K01540]
eno3 (137590625): (RefSeq) beta-enolase [K01689; EC 4.2.1.11]
eno1b (137595069): (RefSeq) enolase 1b, (alpha) [K01689; EC 4.2.1.11]
137601249: gamma-enolase isoform X1 [K01689; EC 4.2.1.11]
eno1a (137603368): (RefSeq) enolase 1a, (alpha) isoform X1 [K01689; EC 4.2.1.11]
137607179: gamma-enolase [K01689; EC 4.2.1.11]
fmn2b (137588816): formin 2 [K02184]
fmn2a (137603758): formin 2 [K02184]
137588939: thrombospondin 2/3/4/5 [K04659]
thbs4a (137592815): thrombospondin 2/3/4/5 [K04659]
comp (137598593): thrombospondin 2/3/4/5 [K04659]
thbs3a (137601793): thrombospondin 2/3/4/5 [K04659]
thbs2a (137603371): thrombospondin 2/3/4/5 [K04659]
thbs4b (137608900): thrombospondin 2/3/4/5 [K04659]
dcn (137589205): decorin [K04660]
lama2 (137613540): laminin, alpha 1/2 [K05637]
lama1 (137614280): laminin, alpha 1/2 [K05637]
137593005: actin, non-muscle 6.2 [K05692]
fn1b (137599242): fibronectin 1 [K05717]
fn1a (137604623): fibronectin 1 [K05717]
myl1 (137604764): myosin light chain 1 [K05738]
diaph1 (137603184): diaphanous 1 [K05740]
diaph2 (137602470): diaphanous 2 [K05741]
137596861: diaphanous 3 [K05745]
tnnc1a (137588600): troponin C, slow skeletal and cardiac muscles [K05865]
tnnc1b (137611970): troponin C, slow skeletal and cardiac muscles [K05865]
sptan1 (137608021): spectrin alpha, non-erythrocytic (fodrin) [K06114]
sptbn4a (137606425): spectrin beta chain, non-erythrocytic 4 [K06115]
sptbn5 (137611064): spectrin beta chain, non-erythrocytic 5 isoform X1 [K06115]
col1a1b (137588134): collagen type I alpha [K06236]
col1a2 (137607605): collagen type I alpha [K06236]
col1a1a (137609135): collagen type I alpha [K06236]
col4a5 (137590318): collagen type IV alpha [K06237]
col4a6 (137590323): collagen type IV alpha [K06237]
col4a4 (137596384): collagen type IV alpha [K06237]
col4a3 (137596385): collagen type IV alpha [K06237]
col4a2 (137604597): collagen type IV alpha [K06237]
col4a1 (137604598): collagen type IV alpha [K06237]
col6a4a (137600943): collagen type VI alpha [K06238]
137604593: collagen type VI alpha [K06238]
col6a3 (137605028): collagen type VI alpha [K06238]
col6a2 (137612521): collagen type VI alpha [K06238]
col6a1 (137612570): collagen type VI alpha [K06238]
agrn (137605909): agrin [K06254]
hspg2 (137589117): basement membrane-specific heparan sulfate proteoglycan core protein [K06255]
dag1 (137595574): dystroglycan 1 [K06265]
137612054: dystroglycan 1 [K06265]
tln2b (137593575): talin [K06271]
tln1 (137608407): talin [K06271]
tln2a (137608521): talin [K06271]
zyx (137601513): zyxin [K06273]
itga1 (137608305): integrin alpha 1 [K06480]
itga2.2 (137592229): integrin alpha 2 [K06481]
itga3b (137588186): integrin alpha 3 [K06482]
137610099: integrin alpha 3 [K06482]
itga4 (137604662): integrin alpha 4 [K06483]
137595968: integrin alpha 5 [K06484]
itga5 (137605372): integrin alpha 5 [K06484]
itgav (137605040): integrin alpha V [K06487]
137588187: integrin beta 3 [K06493]
itgb3a (137609473): integrin beta 3 [K06493]
itgb4 (137588914): integrin beta 4 [K06525]
itga7 (137594779): integrin alpha 7 [K06583]
itga8 (137600903): integrin alpha 8 [K06584]
itga9 (137603550): integrin alpha 9 [K06585]
itga10 (137601867): integrin alpha 10 [K06586]
itga11b (137593647): integrin alpha 11 [K06587]
itga11a (137598680): integrin alpha 11 [K06587]
itgb5 (137604784): integrin beta 5 [K06588]
itgb6 (137588634): integrin beta 6 [K06589]
itgb8 (137607815): integrin beta 8 [K06591]
fbn1 (137594192): fibrillin 1 [K06825]
nid2a (137591132): nidogen (entactin) [K06826]
137600566: nidogen (entactin) [K06826]
nid1a (137603752): nidogen (entactin) [K06826]
dsg2.1 (137598990): desmoglein 2 [K07597]
137612079: desmoglein 2 [K07597]
dsc2l (137611805): desmocollin 2 [K07601]
137612823: vimentin [K07606]
desmb (137591520): desmin [K07610]
137605370: desmin [K07610]
lmnb2 (137599154): lamin B [K07611]
lmnb1 (137608965): lamin B [K07611]
bgnb (137606324): biglycan [K08118]
col9a1a (137600269): collagen type IX alpha [K08131]
col9a1b (137603280): collagen type IX alpha [K08131]
137606967: collagen type IX alpha [K08131]
col9a2 (137607280): collagen type IX alpha [K08131]
col9a3 (137613721): collagen type IX alpha [K08131]
capn3a (137610997): (RefSeq) calpain-3 [K08573; EC 3.4.22.54]
capn3b (137613059): (RefSeq) calpain-3b isoform X1 [K08573; EC 3.4.22.54]
ank2b (137590345): ankyrin-2 [K09255]
137600803: ankyrin-2 [K09255]
csrp2 (137589101): cysteine and glycine-rich protein [K09377]
csrp1b (137595144): cysteine and glycine-rich protein [K09377]
csrp3 (137599682): cysteine and glycine-rich protein [K09377]
137603990: cysteine and glycine-rich protein [K09377]
137599903: junction plakoglobin-like [K10056]
myl2b (137592189): myosin regulatory light chain 2 [K10351]
myl2a (137595119): myosin regulatory light chain 2 [K10351]
myh11a (137600118): myosin-11a isoform X1 [K10352]
137610272: myosin-10 isoform X1 [K10352]
137593918: F-actin-capping protein subunit alpha [K10364]
137594970: F-actin-capping protein subunit alpha [K10364]
capza1b (137610513): F-actin-capping protein subunit alpha [K10364]
capzb (137594944): F-actin-capping protein subunit beta [K10365]
dmd (137591115): dystrophin [K10366]
tmod1 (137599841): tropomodulin [K10370]
tmod4 (137602066): tropomodulin [K10370]
tmod2 (137606581): tropomodulin [K10370]
tnni1d (137589234): troponin I, slow skeletal muscle [K10371]
137594093: troponin I, slow skeletal muscle [K10371]
137594894: troponin I, slow skeletal muscle [K10371]
tnni1a (137603968): troponin I, slow skeletal muscle [K10371]
137588885: troponin T, slow skeletal muscle [K10372]
tnnt1 (137609965): troponin T, slow skeletal muscle [K10372]
137588245: tropomyosin 1 [K10373]
tpm1 (137594562): tropomyosin 1 [K10373]
tpm2 (137608081): tropomyosin 2 [K10374]
tpm4a (137598603): tropomyosin 4 [K10375]
137611941: tropomyosin 4 [K10375]
dspa (137611892): desmoplakin [K10381]
trim54 (137613905): tripartite motif-containing protein 54 [K10653]
trim55b (137587520): tripartite motif-containing protein 55 [K10654]
trim101 (137588716): tripartite motif-containing protein 55 [K10654]
137611991: tripartite motif-containing protein 55 [K10654]
trim63b (137605150): (RefSeq) E3 ubiquitin-protein ligase TRIM63 [K10655; EC 2.3.2.27]
137607787: troponin C, skeletal muscle [K12042]
tnnc2.2 (137607791): troponin C, skeletal muscle [K12042]
tnnt2c (137589379): troponin T, cardiac muscle [K12045]
tnnt2d (137594568): troponin T, cardiac muscle [K12045]
137594893: troponin T, cardiac muscle [K12045]
tnnt2a (137611723): troponin T, cardiac muscle [K12045]
mybpc1 (137589148): myosin-binding protein C, slow-type [K12557]
mybpc2b (137588164): myosin-binding protein C, fast-type [K12558]
mybpc2a (137609333): myosin-binding protein C, fast-type [K12558]
sgcd (137606716): delta-sarcoglycan [K12563]
sgcg (137596663): gamma-sarcoglycan [K12564]
sgca (137588136): alpha-sarcoglycan [K12565]
sgcb (137599005): beta-sarcoglycan [K12566]
137604636: titin-like [K12567; EC 2.7.11.1]
137604872: titin-like isoform X1 [K12567; EC 2.7.11.1]
mybpc3 (137600925): myosin-binding protein C, cardiac-type [K12568]
si:ch211-150o23.2 (137602157): emerin [K12569]
emd (137609396): emerin [K12569]
lmnl3 (137595309): lamin A/C [K12641]
lmna (137601932): lamin A/C [K12641]
137607801: lamin A/C [K12641]
pkp2 (137589353): plakophilin 2 [K12642]
myl13 (137612791): myosin light chain 3 [K12749]
137608912: myosin light chain 4 [K12750]
myl4 (137609311): myosin light chain 4 [K12750]
137608263: myosin regulatory light chain 5 [K12753]
myl7 (137592322): myosin regulatory light chain 7 [K12754]
myl9b (137594996): myosin regulatory light chain 9 [K12755]
137588228: fast skeletal myosin light chain 2 [K12758]
mylpfa (137609928): fast skeletal myosin light chain 2 [K12758]
fhl1a (137602365): four and a half LIM domains protein 1 [K14365]
137606327: four and a half LIM domains protein 1 [K14365]
fhl2a (137605222): four and a half LIM domains protein 2 [K14380]
sdc3 (137607548): syndecan 3 [K16337]
sdc4 (137594802): syndecan 4 [K16338]
137610491: thrombospondin 1 [K16857]
thbs1b (137613226): thrombospondin 1 [K16857]
137589327: fibulin 1/2 [K17307]
137589423: fibulin 1/2 [K17307]
fbln1 (137593643): fibulin 1/2 [K17307]
fbln2 (137594942): fibulin 1/2 [K17307]
obscna (137598802): (RefSeq) obscurin [K17531; EC 2.7.11.1]
obscnb (137612071): (RefSeq) obscurin [K17531; EC 2.7.11.1]
myh6 (137613123): myosin-6 [K17751]
neb (137604812): nebulin [K18267]
syne1b (137611393): nesprin-1 [K19326]
syne1a (137613919): nesprin-1 [K19326]
137588049: SUN domain-containing protein 2-like isoform X1 [K19347]
sun1b (137609199): SUN domain-containing protein 1 isoform X1 [K19347]
lbr (137613177): (RefSeq) delta(14)-sterol reductase LBR isoform X1 [K19532; EC 1.3.1.70]
ldb3b (137588604): PDZ and LIM domain protein 5/6/7 [K19867]
pdlim5a (137592263): PDZ and LIM domain protein 5/6/7 [K19867]
pdlim7 (137602317): PDZ and LIM domain protein 5/6/7 [K19867]
137603308: PDZ and LIM domain protein 5/6/7 [K19867]
pdlim5b (137608489): PDZ and LIM domain protein 5/6/7 [K19867]
myot (137603249): myotilin [K19875]
zmp:0000000930 (137601967): telethonin [K19879]
tcap (137609706): telethonin [K19879]
actn3b (137590511): actinin alpha 2/3 [K21073]
actn2b (137603855): actinin alpha 2/3 [K21073]
137588337: ankyrin repeat domain-containing protein 1 [K21433]
ankrd1a (137603679): ankyrin repeat domain-containing protein 1 [K21433]
syne3 (137611102): nesprin-3 [K21761]
mypn (137603853): myopalladin [K22028]
lmod2b (137589572): leiomodin [K22030]
lmod2a (137594097): leiomodin [K22030]
lmod1b (137595908): leiomodin [K22030]
lmod3 (137605098): leiomodin [K22030]
sspn (137593602): sarcospan [K22194]
fbn3 (137598458): fibrillin 2/3 [K23342]
pdlim2 (137592445): PDZ and LIM domain protein 1/2/3/4 [K23353]
137600531: PDZ and LIM domain protein 1/2/3/4 [K23353]
pdlim1 (137603592): PDZ and LIM domain protein 1/2/3/4 [K23353]
pdlim4 (137606591): PDZ and LIM domain protein 1/2/3/4 [K23353]
sptbn2 (137605835): spectrin beta, non-erythrocytic 2 [K23932]
fmnl1b (137588745): formic-like protein [K23957]
137591567: formic-like protein [K23957]
fmnl3 (137602862): formic-like protein [K23957]
fmnl2a (137604685): formic-like protein [K23957]
fmnl1a (137609196): formic-like protein [K23957]
inf2 (137610789): inverted formin-2 [K23958]
137613663: inverted formin-2 [K23958]
snta1 (137595304): alpha-syntrophin [K24063]
sntb2 (137593617): beta-syntrophin [K24064]
sntb1 (137602047): beta-syntrophin [K24064]
137590196: synaptopodin-2 [K24066]
fhl3a (137601644): four and a half LIM domains protein 3 [K24414]
137607663: four and a half LIM domains protein 3 [K24414]
nrap (137588688): nebulin-related-anchoring protein [K24421]
mybphb (137596024): myosin-binding protein H [K24494]
mybpha (137602292): myosin-binding protein H [K24494]
myom2b (137596804): myomesin [K24495]
myom2a (137600258): myomesin [K24495]
myom3 (137600942): myomesin [K24495]
myom1a (137612789): myomesin [K24495]
myom1b (137614122): myomesin [K24495]
137587866: nebulette [K25865]
dtna (137612162): dystrobrevin alpha [K26998]
sgce (137607790): epsilon-sarcoglycan [K27061]
137591506: xin actin-binding repeat-containing protein [K27381]
xirp2b (137605456): xin actin-binding repeat-containing protein [K27381]
xirp1 (137611932): xin actin-binding repeat-containing protein [K27381]
137591652: creatine kinase M-type-like [K27382; EC 2.7.3.2]
ckmb (137596916): (RefSeq) creatine kinase, muscle b [K27382; EC 2.7.3.2]
ckma (137605845): (RefSeq) creatine kinase, muscle a [K27382; EC 2.7.3.2]
137589475: filamin-C-like isoform X1 [K27393]
137594987: transmembrane protein 43 [K27488]
